A KEGG organism pathway
Organism: Pandoraea sp. NE5 (Prokaryotes > Bacteria > Betaproteobacteria > Pandoraea)
Derived from the reference map by orthology, which does not show that the pathway is active here.

[Reactions]
di-trans,poly-cis-Undecaprenyl diphosphate => di-trans,poly-cis-Undecaprenyl phosphate. di-trans,poly-cis-Undecaprenyl diphosphate + H2O <=> di-trans,poly-cis-Undecaprenyl phosphate + Orthophosphate (R05627, EC 3.6.1.27). Catalysed by undecaprenyl-diphosphatase: uppP1 (PanNE5_12910), uppP (PanNE5_21460); undecaprenyl-diphosphatase: PanNE5_04070, PanNE5_13200.
UDP-N-acetyl-alpha-D-glucosamine => UDP-2-acetamido-4-dehydro-2,6-dideoxyglucose. UDP-N-acetyl-alpha-D-glucosamine <=> UDP-2-acetamido-4-dehydro-2,6-dideoxyglucose + H2O (R10266, EC 4.2.1.135). Catalysed by UDP-N-acetylglucosamine 4,6-dehydratase: wbfY (PanNE5_16440).

This pathway is Teichoic acid biosynthesis - Pandoraea sp. NE5.
KEGG pathway pann00552
Class: Metabolism > Glycan biosynthesis and metabolism
